MapMan bin: DNA damage response > base excision repair (BER) > flap structure-specific endonuclease (FEN1)
Species: Zea mays
Database: MapMan bin assignment (PLAZA 5.0)
Identifier: 14.5.8
Parent bin: DNA damage response > base excision repair (BER)

Genes assigned to this bin (2):
- LOC100383660 (Flap endonuclease 1)
- LOC732817 (Flap endonuclease 1)
